Pyridoxine 5'-phosphate biosynthesis in Nonomuraea aridisoli

Class: Cofactor biosynthesis. Proteins placed by automatic annotation (unreviewed entries).

Sub-pathway: pyridoxine 5'-phosphate from D-erythrose 4-phosphate
Step 3 of 5: phosphoserine transaminase (EC 2.6.1.52). Genes: serC (C1J01_21260, A0A2W2FML7)
  O-phospho-L-serine + 2-oxoglutarate = 3-phosphooxypyruvate + L-glutamate [RHEA:14329]
  4-(phosphooxy)-L-threonine + 2-oxoglutarate = (R)-3-hydroxy-2-oxo-4-phosphooxybutanoate + L-glutamate [RHEA:16573]
